Arginine biosynthesis in Thermobacillus composti KWC4

Genome GCF_000227705.2 (Bacilli); 10 of 12 orthologous groups present.

- ArgA, N-acetylglutamate synthase (COG1246; EC 2.3.1.1): THECO_RS04425 (WP_015253864.1, 140 aa), THECO_RS11715 (WP_015255258.1, 156 aa)
- ArgJ, Glutamate N-acetyltransferase (ornithine transacetylase) (COG1364; EC 2.3.1.1;EC 2.3.1.35): THECO_RS00885 (WP_015253195.1, 410 aa)
- ArgB, N-acetylglutamate kinase (COG0548; EC 2.7.2.8): THECO_RS00890 (WP_015253196.1, 263 aa)
- ArgC, N-acetyl-gamma-glutamylphosphate reductase (COG0002; EC 1.2.1.38): THECO_RS00880 (WP_015253194.1, 349 aa)
- ArgD, Acetylornithine aminotransferase (COG4992; EC 2.6.1.11;EC 2.6.1.17): THECO_RS00895 (WP_015253197.1, 402 aa)
- CarA, Carbamoylphosphate synthase small subunit (COG0505; EC 6.3.5.5): THECO_RS11165 (WP_015255145.1, 381 aa)
- CarB, Carbamoylphosphate synthase large subunit (COG0458; EC 6.3.5.5): THECO_RS11160 (WP_015255144.1, 1073 aa)
- ArgF, Ornithine carbamoyltransferase (COG0078; EC 2.1.3.3): THECO_RS00900 (WP_015253198.1, 319 aa)
- ArgG, Argininosuccinate synthase (COG0137; EC 6.3.4.5): THECO_RS00905 (WP_015253199.1, 411 aa)
- ArgH, Argininosuccinate lyase (COG0165; EC 4.3.2.1): THECO_RS00910 (WP_015253200.1, 470 aa)
Not found in this genome: ArgD (COG0160), ArgE (COG0624)
